A KEGG organism pathway
Organism: Solitalea lacus (Prokaryotes > Bacteria > Bacteroidota > Solitalea)
Derived from the reference map by orthology, which does not show that the pathway is active here.

[Genes]
- htpG (L2B55_04630): molecular chaperone HtpG [K04079]
- L2B55_12065: Hsp20/alpha crystallin family protein [K13993]
- L2B55_13130: Hsp20/alpha crystallin family protein [K13993]
- L2B55_14420: Hsp20/alpha crystallin family protein [K13993]

This pathway is Protein processing in endoplasmic reticulum - Solitalea lacus.
KEGG pathway slas04141
Class: Genetic Information Processing > Folding, sorting and degradation
